Pathway: Protein export - Olivibacter sp. LS-1
KEGG pathway oli03060
Organism: Olivibacter sp. LS-1 (Prokaryotes > Bacteria > Bacteroidota > Olivibacter)
Derived from the reference map by orthology, which does not show that the pathway is active here.
Class: Genetic Information Processing > Folding, sorting and degradation

[Genes]
  secY (FKG96_05615): preprotein translocase subunit SecY [K03076]
  secE (FKG96_09030): preprotein translocase subunit SecE [K03073]
  secG (FKG96_00535): preprotein translocase subunit SecG [K03075]
  FKG96_12660: protein translocase subunit SecDF [K12257]
  yajC (FKG96_17165): preprotein translocase subunit YajC [K03210]
  yidC (FKG96_15125): membrane protein insertase YidC [K03217]
  secA (FKG96_00260): preprotein translocase subunit SecA [K03070; EC 7.4.2.8]
  FKG96_04145: signal recognition particle protein [K03106; EC 3.6.5.4]
  ffs (FKG96_13725): signal recognition particle sRNA small type [K01983]
  ftsY (FKG96_23495): signal recognition particle-docking protein FtsY [K03110]
  tatA (FKG96_02670): twin-arginine translocase TatA/TatE family subunit [K03116]
  FKG96_07240: twin-arginine translocase TatA/TatE family subunit [K03116]
  FKG96_09745: twin-arginine translocase TatA/TatE family subunit [K03116]
  tatC (FKG96_24025): twin-arginine translocase subunit TatC [K03118]
  lepB (FKG96_25655): signal peptidase I [K03100; EC 3.4.21.89]
  lspA (FKG96_08830): signal peptidase II [K03101; EC 3.4.23.36]
  FKG96_24165: lipoprotein signal peptidase [K03101; EC 3.4.23.36]
